One subsystem of Gut microbiome atlas model msp_0224, a genome-scale metabolic model of Prevotella copri 2 (metagenomic species pangenome msp_0224): 22 reactions.
The model file names no subsystems; reactions are grouped by the subsystem or pathway that their identifiers have in BiGG, VMH, KEGG or MetaCyc, so a group may be only a fragment of its pathway.

reaction | equation | compartment | EC | gene rule | PMID
2-Oxoglutaramate amidohydrolase | H2O + 2-Oxoglutaramate → NH3 + 2-Oxoglutarate | cytosol | 3.5.1.3 | - | -
L-Glutamate:NADP+ oxidoreductase (transaminating) | NADPH + 2-Oxoglutarate + L-Glutamine + H+ → NADP + 2 L-Glutamate | cytosol | 1.4.1.13 | - | -
L-Glutamate:ammonia ligase (ADP-forming) | ATP + NH3 + L-Glutamate → ADP + Phosphate + L-Glutamine + H+ | cytosol | 6.3.1.2 | - | -
L-Glutamine amidohydrolase | H2O + L-Glutamine → NH3 + L-Glutamate | cytosol | 3.5.1.2, 3.5.1.38, 6.3.5.5 | - | -
L-Alanine:2-oxoglutarate aminotransferase | 2-Oxoglutarate + L-Alanine ⇌ Pyruvate + L-Glutamate | cytosol | 2.6.1.2 | - | -
L-Alanine:glyoxylate aminotransferase | L-Alanine + Glyoxalate ⇌ Pyruvate + Glycine | cytosol | 2.6.1.44 | - | -
L-Alanine:NAD+ oxidoreductase (deaminating) | NADH + NH3 + Pyruvate + H+ → H2O + NAD + L-Alanine | cytosol | 1.4.1.1 | - | -
L-Glutamate 1-carboxy-lyase | L-Glutamate + H+ → CO2 + GABA | cytosol | 4.1.1.15, 4.1.1.19 | - | -
4-Aminobutanoate:2-oxoglutarate aminotransferase | 2-Oxoglutarate + GABA ⇌ L-Glutamate + 4-Oxobutanoate | cytosol | 2.6.1.19 | - | -
L-Aspartate:2-oxoglutarate aminotransferase | 2-Oxoglutarate + L-Aspartate ⇌ L-Glutamate + Oxaloacetate | cytosol | 2.6.1.1 | - | -
Succinate-semialdehyde:NAD+ oxidoreductase | H2O + NAD + 4-Oxobutanoate → NADH + Succinate + 2 H+ | cytosol | 1.2.1.16, 1.2.1.24 | - | -
Succinate-semialdehyde:NADP+ oxidoreductase | H2O + NADP + 4-Oxobutanoate → NADPH + Succinate + 2 H+ | cytosol | 1.2.1.16 | - | -
L-aspartate:L-glutamine amido-ligase (AMP-forming) | H2O + ATP + L-Aspartate + L-Glutamine → PPi + AMP + L-Glutamate + L-Asparagine | cytosol | 6.3.5.4 | - | -
L-Asparagine amidohydrolase | H2O + L-Asparagine → NH3 + L-Aspartate | cytosol | 3.5.1.1, 3.5.1.38 | - | -
L-Aspartic acid:oxygen oxidoreductase (deaminating) | H2O + O2 + L-Aspartate → NH3 + H2O2 + Oxaloacetate | cytosol | 1.4.3.2, 1.4.3.16 | - | -
L-Aspartate:ammonia ligase (AMP-forming) | ATP + NH3 + L-Aspartate → PPi + AMP + L-Asparagine | cytosol | 6.3.1.1 | - | -
L-Aspartate ammonia-lyase | L-Aspartate → NH3 + Fumarate | cytosol | 3.5.1.38, 4.3.1.1 | - | -
L-Citrulline:L-aspartate ligase (AMP-forming) | ATP + L-Aspartate + Citrulline ⇌ PPi + AMP + L-Argininosuccinate | cytosol | 6.3.4.5 | - | -
N-(L-Argininosuccinate) arginie-lyase | L-Argininosuccinate → L-Arginine + Fumarate | cytosol | 4.3.2.1 | - | -
L-Glutamine:D-fructose-6-phosphate aminotransferase (hexose | L-Glutamine + D-fructose-6-phosphate → L-Glutamate + D-Glucosamine phosphate | cytosol | 2.6.1.16 | - | -
L-Glutamate:NADP+ oxidoreductase (deaminating) | NADPH + NH3 + 2-Oxoglutarate + H+ → H2O + NADP + L-Glutamate | cytosol | 1.4.1.3, 1.4.1.4 | - | -
2-Oxosuccinamate amidohydrolase | H2O + 2-Oxosuccinamate → NH3 + Oxaloacetate | cytosol | 3.5.1.3 | - | -

Subsystem: Alanine, aspartate and glutamate metabolism